MapMan bin: Cell wall organisation > cutin and suberin > cutin polyester biosynthesis > lysophospholipase (BDG)
Species: Utricularia gibba
Database: MapMan bin assignment (PLAZA 5.0)
Identifier: 21.9.5.1
Parent bin: Cell wall organisation > cutin and suberin > cutin polyester biosynthesis

Genes assigned to this bin (5):
- unitig_748.g8249
- unitig_8.g3674
- unitig_22.g5638
- unitig_8.g3673
- unitig_746.g26558
